A KEGG organism pathway
Organism: Pseudomonas hormoni (Prokaryotes > Bacteria > other Gammaproteobacteria > Pseudomonas)
Genes are placed on KEGG's reference pathway by orthology. The organism may not use every step.
Only part of this genome's gene assignments is listed here.

[Reaction sequence 1 (genes listed for only part of it)]
(1) Phosphatidate => CDP-diacylglycerol. Reaction R01799.
(2) CDP-diacylglycerol => Phosphatidylserine. CDP-diacylglycerol + L-Serine <=> CMP + Phosphatidylserine (R01800, EC 2.7.8.8). Catalysed by CDP-diacylglycerol---serine O-phosphatidyltransferase: pssA (KJF94_11825); CDP-diacylglycerol---serine O-phosphatidyltransferase: pssA (KJF94_21950).
(3) Phosphatidylserine => Phosphatidylethanolamine. Phosphatidylserine <=> Phosphatidylethanolamine + CO2 (R02055, EC 4.1.1.65). Catalysed by phosphatidylserine decarboxylase: psd (KJF94_29175).

[Further reactions]
1,2-Diacyl-sn-glycerol => Phosphatidate. ATP + 1,2-Diacyl-sn-glycerol <=> ADP + Phosphatidate (R02240, EC 2.7.1.107). Catalysed by diacylglycerol kinase (ATP): KJF94_02875.
1-Acyl-sn-glycerol 3-phosphate => Phosphatidate. Phosphatidate + CoA <=> 1-Acyl-sn-glycerol 3-phosphate + Acyl-CoA (R02241, EC 2.3.1.51). Catalysed by 1-acyl-sn-glycerol-3-phosphate acyltransferase: KJF94_26595.
sn-Glycerol 3-phosphate <=> Glycerone phosphate. sn-Glycerol 3-phosphate + FAD <=> Glycerone phosphate + FADH2 (R00848, EC 1.1.5.3). Catalysed by glycerol-3-phosphate dehydrogenase: glpD (KJF94_20835).
sn-Glycerol 3-phosphate => 1-Acyl-sn-glycerol 3-phosphate. sn-Glycerol 3-phosphate + Acyl-CoA <=> 1-Acyl-sn-glycerol 3-phosphate + CoA (R00851, EC 2.3.1.15). Catalysed by glycerol-3-phosphate O-acyltransferase: plsB (KJF94_02470).
sn-Glycerol 3-phosphate => 1-Acyl-sn-glycerol 3-phosphate. Acyl phosphate + sn-Glycerol 3-phosphate <=> 1-Acyl-sn-glycerol 3-phosphate + Orthophosphate (R12241, EC 2.3.1.275). Catalysed by acyl phosphate:glycerol-3-phosphate acyltransferase: plsY (KJF94_23910).
Ethanolamine <=> Acetaldehyde. Ethanolamine <=> Acetaldehyde + Ammonia (R00749, EC 4.3.1.7). Catalysed by ethanolamine ammonia-lyase small subunit: eutC (KJF94_23100).
CDP-diacylglycerol => Phosphatidylglycerophosphate. CDP-diacylglycerol + sn-Glycerol 3-phosphate <=> CMP + Phosphatidylglycerophosphate (R01801, EC 2.7.8.5). Catalysed by CDP-diacylglycerol---glycerol-3-phosphate 3-phosphatidyltransferase: pgsA (KJF94_09955).
Phosphatidylglycerophosphate => Phosphatidylglycerol. Phosphatidylglycerophosphate + H2O <=> Phosphatidylglycerol + Orthophosphate (R02029, EC 3.1.3.27). Catalysed by phosphatidylglycerophosphatase A: KJF94_23200.
Phosphatidylglycerol => Cardiolipin. 2 Phosphatidylglycerol <=> Cardiolipin + Glycerol (R07390, EC 2.7.8.-). Catalysed by cardiolipin synthase A/B: cls (KJF94_26390).

The pathway described above: Glycerophospholipid metabolism - Pseudomonas hormoni
KEGG pathway phom00564
Class: Metabolism > Lipid metabolism

[Modules complete in this genome]
Phosphatidylethanolamine (PE) biosynthesis, PA => PS => PE (M00093)
